RNA processing > organelle machinery > RNA modification > C-to-U RNA editing > PPR-type RNA editing factor activities > RNA editing factor (OTP71)
Oropetium thomaeum, MapMan bin assignment (PLAZA 5.0)

Identifier: 16.11.3.3.4.27
Parent bin: RNA processing > organelle machinery > RNA modification > C-to-U RNA editing > PPR-type RNA editing factor activities

Genes assigned to this bin (1):
- Ot_Chr3_g25060
